Organism: Musa acuminata
Source: MapMan bin assignment (PLAZA 5.0)

Component (1):
Ma11_g18700

Component (1):
Ma06_g04600

MapMan bin: Cell cycle organisation > mitosis and meiosis > meiotic recombination > meiotic crossover > class II interference-insensitive crossover pathway > MUS81-dependent pathway > MUS81-EME1 Holliday junction cleavage heterodimer
Identifier: 13.3.5.5.2.1.1
Parent bin: Cell cycle organisation > mitosis and meiosis > meiotic recombination > meiotic crossover > class II interference-insensitive crossover pathway > MUS81-dependent pathway
Child terms with annotated genes: Cell cycle organisation > mitosis and meiosis > meiotic recombination > meiotic crossover > class II interference-insensitive crossover pathway > MUS81-dependent pathway > MUS81-EME1 Holliday junction cleavage heterodimer > component MUS81 (1); Cell cycle organisation > mitosis and meiosis > meiotic recombination > meiotic crossover > class II interference-insensitive crossover pathway > MUS81-dependent pathway > MUS81-EME1 Holliday junction cleavage heterodimer > component EME1 (1)
